Gut microbiome atlas model msp_0424: genome-scale metabolic model of unclassified Christensenellaceae-Catabacteriaceae (metagenomic species pangenome msp_0424)
An automatically built model of a metagenomic species pangenome from the Human Gut Microbiome Atlas. It has no gene rules.

The model has 1645 reactions, 1640 metabolites and 0 genes. Metabolites by compartment: cytosol 1491, boundary 148, extracellularC 1.
The model file names no subsystems; reactions are grouped by the subsystem or pathway that their identifiers have in BiGG, VMH, KEGG or MetaCyc, so a group may be only a fragment of its pathway.

Subsystems (reactions, genes):
- Reactions with no subsystem: 484, 0
- Transport: 159, 0
- Exchange and demand reactions: 139, 0
- Purine metabolism: 70, 0
- Pyrimidine metabolism: 49, 0
- Porphyrin and chlorophyll metabolism: 40, 0
- Arginine and proline metabolism: 26, 0
- Glycolysis / Gluconeogenesis: 25, 0
- Galactose metabolism: 22, 0
- Cysteine and methionine metabolism: 21, 0
- Pentose and glucuronate interconversions: 21, 0
- Glycine, serine and threonine metabolism: 20, 0
- Fatty acid biosynthesis: 19, 0
- Amino sugar and nucleotide sugar metabolism: 18, 0
- Aminoacyl-tRNA biosynthesis: 18, 0
- Starch and sucrose metabolism: 16, 0
- Alanine, aspartate and glutamate metabolism: 16, 0
- Terpenoid backbone biosynthesis: 16, 0
- Nicotinate and nicotinamide metabolism: 15, 0
- Fructose and mannose metabolism: 15, 0
- Phenylalanine, tyrosine and tryptophan biosynthesis: 14, 0
- Pentose phosphate pathway: 14, 0
- Valine, leucine and isoleucine degradation: 13, 0
- Glycerolipid metabolism: 13, 0
- Drug metabolism - other enzymes: 13, 0
- Lysine biosynthesis: 12, 0
- Phenylalanine metabolism: 12, 0
- One carbon pool by folate: 12, 0
- Pantothenate and CoA biosynthesis: 11, 0
- Vitamin B6 metabolism: 11, 0
- Pyruvate metabolism: 11, 0
- Glyoxylate and dicarboxylate metabolism: 11, 0
- Thiamine metabolism: 11, 0
- Glycerophospholipid metabolism: 11, 0
- Propanoate metabolism: 10, 0
- Peptidoglycan biosynthesis: 10, 0
- Ubiquinone and other terpenoid-quinone biosynthesis: 9, 0
- Butanoate metabolism: 9, 0
- Chloroalkane and chloroalkene degradation: 9, 0
- Histidine metabolism: 8, 0
- Lipopolysaccharide biosynthesis: 8, 0
- Riboflavin metabolism: 7, 0
- Methane metabolism: 6, 0
- Sphingolipid metabolism: 6, 0
- Streptomycin biosynthesis: 5, 0
- Citrate cycle (TCA cycle): 5, 0
- Folate biosynthesis: 5, 0
- Inositol phosphate metabolism: 5, 0
- Tyrosine metabolism: 5, 0
- Benzoate degradation: 5, 0
- Chlorocyclohexane and chlorobenzene degradation: 5, 0
- Drug metabolism - cytochrome P450: 5, 0
- Nitrogen metabolism: 4, 0
- Tryptophan metabolism: 4, 0
- Biotin metabolism: 4, 0
- Retinol metabolism: 4, 0
- Primary bile acid biosynthesis: 4, 0
- Ascorbate and aldarate metabolism: 4, 0
- D-Glutamine and D-glutamate metabolism: 3, 0
- C5-Branched dibasic acid metabolism: 3, 0
- Glutathione metabolism: 3, 0
- Lysine degradation: 3, 0
- Sulfur metabolism: 3, 0
- Phosphonate and phosphinate metabolism: 3, 0
- Valine, leucine and isoleucine biosynthesis: 3, 0
- Aminobenzoate degradation: 3, 0
- Fatty Acid Degradation: 3, 0
- Steroid biosynthesis: 3, 0
- Xylene degradation: 3, 0
- Lipoic acid metabolism: 3, 0
- alpha-Linolenic acid metabolism: 3, 0
- Nitrotoluene degradation: 3, 0
- Taurine and hypotaurine metabolism: 2, 0
- D-Alanine metabolism: 2, 0
- Carbon fixation in photosynthetic organisms: 2, 0
- Synthesis and degradation of ketone bodies: 2, 0
- L-idonate degradation: 2, 0
- Cyanoamino acid metabolism: 2, 0
- Penicillin and cephalosporin biosynthesis: 2, 0
- Caprolactam degradation: 2, 0
- enterobacterial common antigen biosynthesis: 2, 0
- Selenocompound metabolism: 2, 0
- Phenylpropanoid biosynthesis: 2, 0
- Butirosin and neomycin biosynthesis: 2, 0
- Limonene and pinene degradation: 2, 0
- Biosynthesis of ansamycins: 2, 0
- Naphthalene degradation: 2, 0
- Metabolism of xenobiotics by cytochrome P450: 2, 0
- Arachidonic acid metabolism: 2, 0
- adenosylcobalamin biosynthesis II (aerobic): 2, 0
- Sesquiterpenoid and triterpenoid biosynthesis: 2, 0
- (aminomethyl)phosphonate degradation: 1, 0
- pyruvate fermentation to acetate and lactate I: 1, 0
- superoxide radicals degradation: 1, 0
- glucose and glucose-1-phosphate degradation: 1, 0
- Carbon fixation pathways in prokaryotes: 1, 0
- sorbitol biosynthesis II: 1, 0
- beta-Alanine metabolism: 1, 0
- beta-alanine biosynthesis II: 1, 0
- choline-O-sulfate degradation: 1, 0
- succinoglycan biosynthesis: 1, 0
- D-arabinose degradation II: 1, 0
- Toluene degradation: 1, 0
- sedoheptulose bisphosphate bypass: 1, 0
- L-lysine biosynthesis I: 1, 0
- superpathway of pentose and pentitol degradation: 1, 0
- methylglyoxal degradation VI: 1, 0
- superpathway of seleno-compound metabolism: 1, 0
- Steroid hormone biosynthesis: 1, 0
- D-Arginine and D-ornithine metabolism: 1, 0
- lactose degradation II: 1, 0
- Styrene degradation: 1, 0
- poly(ribitol phosphate) wall teichoic acid biosynthesis I (B. subtilis): 1, 0
- Isoflavonoid biosynthesis: 1, 0
- colanic acid building blocks biosynthesis: 1, 0
- formaldehyde oxidation II (glutathione-dependent): 1, 0
- long-chain fatty acid activation: 1, 0
- S-adenosyl-L-methionine cycle I: 1, 0
- Ether lipid metabolism: 1, 0
- Glycosphingolipid biosynthesis - ganglio series: 1, 0
- UREA CYCLE: 1, 0
- vancomycin resistance I: 1, 0
- Biosynthesis of unsaturated fatty acids: 1, 0
- superpathway of cytosolic glycolysis (plants), pyruvate dehydrogenase and TCA cycle: 1, 0
- spermine and spermidine degradation I: 1, 0
- superpathway of phospholipid biosynthesis I (bacteria): 1, 0
- Flavone and flavonol biosynthesis: 1, 0
- 1,5-anhydrofructose degradation: 1, 0
- ketogluconate metabolism: 1, 0
- Polyketide sugar unit biosynthesis: 1, 0
- ATP biosynthesis: 1, 0
- L-leucine degradation I: 1, 0

Biomass reaction Biomass_Bacteria: 54.613 H2O + 59.98 ATP + 0.001787 NAD + 4.5e-05 NADH + 0.000335 NADPH + 0.000112 NADP + 0.000168 CoA + 0.01128 NH3 + 0.000223 FAD + 0.000223 Pyridoxal phosphate + 0.000223 S-Adenosyl-L-methionine + 0.000279 Acetyl-CoA + 0.2557 L-Glutamate + 0.000223 Heme + 0.003008 Mn2+ + 0.5953 Glycine + 0.003008 Zn2+ + 0.4991 L-Alanine + 0.2091 GTP + 0.3334 L-Lysine + 0.2342 L-Aspartate + 0.000223 GSH + 0.00376 Sulfate + 0.2874 L-Arginine + 0.1298 CTP + 0.2557 L-Glutamine + 0.2097 L-Serine + 0.000223 TPP + 0.003008 Cu2+ + 0.1493 L-Methionine + 0.1401 UTP + 0.004512 Ca2+ + 0.05523 L-Tryptophan + 0.18 L-Phenylalanine + 0.134 L-Tyrosine + 3.1e-05 Malonyl-CoA + 9.8e-05 Succinyl-CoA + 0.08899 L-Cysteine + 0.000223 Tetrahydrofolate + 0.004512 Cl- + 0.4378 L-Leucine + 0.02481 dATP + 0.03327 Putrescine + 0.0921 L-Histidine + 0.000223 5-10-Methylenetetrahydrofolate + 0.2148 L-Proline + 0.2342 L-Asparagine + 0.003008 Co2+ + 0.4119 L-Valine + 0.2465 L-Threonine + 0.000223 10-Formyltetrahydrofolate + 0.000223 Chorismate + 0.000223 Riboflavin + 0.02561 dGTP + 0.007519 Mg + 0.006744 Spermidine + 0.2823 L-Isoleucine + 0.000223 5-Methyltetrahydrofolate + 0.02561 dCTP + 0.02481 TTP + 0.000223 Siroheme + 5.5e-05 Bactoprenyl diphosphate + 0.006767 Fe2+ + 0.006767 fe3 + 0.001345 two linked disacharide tripeptide murein units (uncrosslinked, middle of chain) + 0.000605 two disacharide linked murein units, tripeptide crosslinked tetrapeptide (A2pm->D-ala) (middle of chain) + 0.005381 two linked disacharide tetrapeptide murein units (uncrosslinked, middle of chain) + 0.005448 two disacharide linked murein units, tetrapeptide corsslinked tetrapeptide (A2pm->D-ala) (middle of chain) + 0.000673 three disacharide linked murein units (tetrapeptide crosslinked tetrapeptide (A2pm->D-ala) & tetrapeptide corsslinked tetrapeptide (A2pm->D-ala)) (middle of chain) => 59.81 ADP + 58.8062 Phosphate + 0.7498 PPi + 59.81 H+ + Biomass